L-phenylalanine degradation in Chryseobacterium elymi

Class: Amino-acid degradation. Proteins placed by automatic annotation (unreviewed entries).

Other members. Genes: fahA (DRF60_11365, A0A3D9DHS9)
